A KEGG organism pathway
Organism: Myxococcus sp. MxC21-1 (Prokaryotes > Bacteria > Myxococcota > Myxococcus)
Projected from a reference pathway through KEGG orthologs, so not all of it need apply to this organism.

[Genes]
  QEG98_33370: anthranilate synthase component I family protein [K01657; EC 4.1.3.27]
  QEG98_33365: aminodeoxychorismate/anthranilate synthase component II [K01658; EC 4.1.3.27]
  QEG98_19470: 3-deoxy-7-phosphoheptulonate synthase class II [K01626; EC 2.5.1.54]
  QEG98_15370: antibiotic biosynthesis monooxygenase [K11530; EC 5.3.1.32]
  QEG98_06640: ABC transporter substrate-binding protein [K01999]
  QEG98_07050: ABC transporter substrate-binding protein [K01999]
  QEG98_37215: ABC transporter substrate-binding protein [K01999]
  QEG98_37210: branched-chain amino acid ABC transporter permease [K01997]
  QEG98_37205: branched-chain amino acid ABC transporter permease [K01998]
  QEG98_37200: ABC transporter ATP-binding protein [K01995]
  QEG98_37195: ABC transporter ATP-binding protein [K01996]
  QEG98_08590: AMP-binding protein [K01897; EC 6.2.1.3]
  QEG98_13435: long-chain fatty acid--CoA ligase [K01897; EC 6.2.1.3]
  QEG98_15800: long-chain fatty acid--CoA ligase [K01897; EC 6.2.1.3]
  QEG98_18855: long-chain fatty acid--CoA ligase [K01897; EC 6.2.1.3]
  QEG98_10200: cyclic nucleotide-binding domain-containing protein [K10914]
  QEG98_10415: cyclic nucleotide-binding domain-containing protein [K10914]
  QEG98_14340: Crp/Fnr family transcriptional regulator [K10914]
  QEG98_20220: cyclic nucleotide-binding domain-containing protein [K10914]
  mrpC (QEG98_27795): Crp/Fnr family transcriptional regulator MrpC [K10914]
  ribA (QEG98_22500): GTP cyclohydrolase II [K01497; EC 3.5.4.25]
  QEG98_33520: DMT family transporter [K09936]
  QEG98_10815: ABC transporter permease subunit [K15581]
  QEG98_10820: ABC transporter permease subunit [K15582]
  QEG98_36025: ABC transporter substrate-binding protein [K02035]
  QEG98_36540: ABC transporter substrate-binding protein [K02035]
  QEG98_36545: ABC transporter permease [K02033]
  QEG98_36550: ABC transporter permease [K02034]
  QEG98_36555: ATP-binding cassette domain-containing protein [K02031]
  yidC (QEG98_41895): membrane protein insertase YidC [K03217]
  QEG98_05745: S8 family serine peptidase [K14645; EC 3.4.21.-]
  QEG98_40980: S8 family serine peptidase [K14645; EC 3.4.21.-]
  secE (QEG98_16435): preprotein translocase subunit SecE [K03073]
  secG (QEG98_15030): preprotein translocase subunit SecG [K03075]
  secY (QEG98_17800): preprotein translocase subunit SecY [K03076]
  yajC (QEG98_25345): preprotein translocase subunit YajC [K03210]
  secA (QEG98_29395): preprotein translocase subunit SecA [K03070; EC 7.4.2.8]
  ftsY (QEG98_31515): signal recognition particle-docking protein FtsY [K03110]
  ffh (QEG98_26350): signal recognition particle protein [K03106; EC 3.6.5.4]
  QEG98_34210: alkaline phosphatase family protein [K01114; EC 3.1.4.3]

Name of this pathway: Quorum sensing - Myxococcus sp. MxC21-1
KEGG pathway myx02024
Class: Cellular Processes > Cellular community - prokaryotes
